# RNA degradation - Oncorhynchus keta (chum salmon)
KEGG pathway oke03018
Organism: Oncorhynchus keta (chum salmon) (Eukaryotes > Animals > Fishes > other Teleostei)
Derived from the reference map by orthology, which does not show that the pathway is active here.
Class: Genetic Information Processing > Folding, sorting and degradation

[Interactions and regulation (reference wiring, genes placed by orthology)]
pan2 binds pan3/118378062 [PAN3].
pabpc1l group (pabpc1l, 118362377 [PABPC], 118363221 [PABPC], 118368415 [PABPC], 118375955 [PABPC], 118383930 [PABPC]) binds 118371022 [TOB]/118375856 [TOB]/118400508 [TOB].
pabpc1l group activates pan3/118378062 [PAN3] by binding.
pabpc1l group activates cnot7/cnot8/118391139 [CNOT7_8].

[Genes]
118360347: ATP-dependent 6-phosphofructokinase, muscle type isoform X1 [K00850; EC 2.7.1.11]
118360419: ATP-dependent 6-phosphofructokinase, muscle type-like [K00850; EC 2.7.1.11]
pfkpa (118361582): ATP-dependent 6-phosphofructokinase, platelet type isoform X1 [K00850; EC 2.7.1.11]
118372466: ATP-dependent 6-phosphofructokinase, muscle type-like [K00850; EC 2.7.1.11]
pfkla (118376718): LOW QUALITY PROTEIN: ATP-dependent 6-phosphofructokinase, liver type [K00850; EC 2.7.1.11]
118388561: ATP-dependent 6-phosphofructokinase, muscle type-like isoform X1 [K00850; EC 2.7.1.11]
118394602: ATP-dependent 6-phosphofructokinase, platelet type-like isoform X1 [K00850; EC 2.7.1.11]
118402164: ATP-dependent 6-phosphofructokinase, platelet type-like isoform X1 [K00850; EC 2.7.1.11]
118369815: polyribonucleotide nucleotidyltransferase 1, mitochondrial-like isoform X1 [K00962; EC 2.7.7.8]
118399443: polyribonucleotide nucleotidyltransferase 1, mitochondrial-like [K00962; EC 2.7.7.8]
parn (118379198): poly(A)-specific ribonuclease PARN isoform X1 [K01148; EC 3.1.13.4]
118360649: enolase isoform X1 [K01689; EC 4.2.1.11]
118367887: gamma-enolase-like [K01689; EC 4.2.1.11]
eno3 (118375550): beta-enolase [K01689; EC 4.2.1.11]
118379938: enolase isoform X1 [K01689; EC 4.2.1.11]
118381366: beta-enolase-like [K01689; EC 4.2.1.11]
eno1b (118388766): enolase 1b, (alpha) [K01689; EC 4.2.1.11]
118398209: gamma-enolase isoform X1 [K01689; EC 4.2.1.11]
118399283: gamma-enolase-like isoform X1 [K01689; EC 4.2.1.11]
127906128: gamma-enolase-like [K01689; EC 4.2.1.11]
118360750: terminal nucleotidyltransferase 4B-like isoform X1 [K03514; EC 2.7.7.19]
118364839: terminal nucleotidyltransferase 4B-like [K03514; EC 2.7.7.19]
118395926: terminal nucleotidyltransferase 4B-like isoform X2 [K03514; EC 2.7.7.19]
118398000: terminal nucleotidyltransferase 4A isoform X1 [K03514; EC 2.7.7.19]
118400986: terminal nucleotidyltransferase 4B-like [K03514; EC 2.7.7.19]
127909819: terminal nucleotidyltransferase 4A-like [K03514; EC 2.7.7.19]
127929013: LOW QUALITY PROTEIN: exosome complex component RRP45-like [K03678]
118385297: exosome complex component RRP4-like [K03679]
118363335: stress-70 protein, mitochondrial-like [K04043]
118375296: stress-70 protein, mitochondrial [K04043]
118366930: 60 kDa heat shock protein, mitochondrial [K04077; EC 5.6.1.7]
118386360: 60 kDa heat shock protein, mitochondrial-like [K04077; EC 5.6.1.7]
exosc1 (118376175): exosome complex component CSL4 [K07573]
118395991: CCR4-NOT transcription complex subunit 4-like isoform X1 [K10643; EC 2.3.2.27]
118400885: CCR4-NOT transcription complex subunit 4-like isoform X1 [K10643; EC 2.3.2.27]
127921592: CCR4-NOT transcription complex subunit 4-like [K10643; EC 2.3.2.27]
exosc4 (118394779): exosome complex component RRP41 [K11600]
pan2 (118359939): PAN2-PAN3 deadenylation complex catalytic subunit PAN2 [K12571; EC 3.1.13.4]
pan3 (118372526): PAB-dependent poly(A)-specific ribonuclease subunit 3 [K12572]
118378062: PAB-dependent poly(A)-specific ribonuclease subunit 3 [K12572]
cnot7 (118372267): CCR4-NOT transcription complex subunit 7/8 [K12581]
cnot8 (118390061): CCR4-NOT transcription complex subunit 7/8 [K12581]
118391139: CCR4-NOT transcription complex subunit 7/8 [K12581]
dcps (118389860): m7GpppX diphosphatase [K12584; EC 3.6.1.59]
dis3 (118383968): exosome complex exonuclease DIS3/RRP44 [K12585; EC 3.1.13.-]
exosc8 (118385710): exosome complex component RRP43 [K12586]
exosc6 (118396653): exosome complex component MTR3 [K12587]
exosc7 (118399145): exosome complex component RRP42 [K12589]
exosc5 (118380932): exosome complex component RRP46 [K12590]
exosc10 (118361000): exosome complex exonuclease RRP6 [K12591; EC 3.1.13.-]
c1d (118368802): exosome complex protein LRP1 [K12592]
mphosph6 (118395929): M-phase phosphoprotein 6, animal type [K12593]
118363492: protein AIR1/2 [K12597]
118387889: exosome RNA helicase MTR4 [K12598; EC 5.6.2.6]
118391524: exosome RNA helicase MTR4-like isoform X1 [K12598; EC 5.6.2.6]
118398297: helicase SKI2W-like isoform X1 [K12599; EC 5.6.2.6]
118399192: helicase SKI2W-like [K12599; EC 5.6.2.6]
skic3 (118394026): superkiller protein 3 [K12600]
skic8 (118396346): WD repeat-containing protein 61 [K12602]
118375947: CCR4-NOT transcription complex subunit 6-like [K12603; EC 3.1.13.4]
118376746: CCR4-NOT transcription complex subunit 6-like isoform X1 [K12603; EC 3.1.13.4]
118378774: CCR4-NOT transcription complex subunit 6-like isoform X1 [K12603; EC 3.1.13.4]
cnot6a (118390558): CCR4-NOT transcription complex subunit 6a [K12603; EC 3.1.13.4]
118401036: CCR4-NOT transcription complex subunit 1 isoform X1 [K12604]
dcp1b (118381858): mRNA-decapping enzyme 1B [K12611; EC 3.-.-.-]
dcp2 (118372048): m7GpppN-mRNA hydrolase isoform X1 [K12613; EC 3.6.1.62]
118367862: probable ATP-dependent RNA helicase ddx6 [K12614; EC 5.6.2.7]
118375777: probable ATP-dependent RNA helicase ddx6 [K12614; EC 5.6.2.7]
118398336: probable ATP-dependent RNA helicase ddx6 [K12614; EC 5.6.2.7]
118399184: probable ATP-dependent RNA helicase ddx6 [K12614; EC 5.6.2.7]
127927613: probable ATP-dependent RNA helicase ddx6 [K12614; EC 5.6.2.7]
118396676: enhancer of mRNA-decapping protein 4-like isoform X1 [K12616]
xrn1 (118376609): 5'-3' exoribonuclease 1 isoform X1 [K12618; EC 3.1.13.-]
118402197: 5'-3' exoribonuclease 1-like isoform X1 [K12618; EC 3.1.13.-]
118386692: 5'-3' exoribonuclease 2-like isoform X1 [K12619; EC 3.1.13.-]
118398792: 5'-3' exoribonuclease 2-like isoform X1 [K12619; EC 3.1.13.-]
118370351: U6 snRNA-associated Sm-like protein LSm1 [K12620]
lsm2 (118375341): smx5 [K12621]
lsm3 (118400635): snRNA-associated Sm-like protein LSm3 [K12622]
118388198: U6 snRNA-associated Sm-like protein LSm4 [K12623]
118401472: U6 snRNA-associated Sm-like protein LSm4 [K12623]
118372155: U6 snRNA-associated Sm-like protein LSm5 isoform X1 [K12624]
118378130: U6 snRNA-associated Sm-like protein LSm5 [K12624]
118395506: U6 snRNA-associated Sm-like protein LSm6 [K12625]
118395507: U6 snRNA-associated Sm-like protein LSm6 [K12625]
118394962: U6 snRNA-associated Sm-like protein LSm7 [K12626]
lsm7 (118401758): U6 snRNA-associated Sm-like protein LSm7 [K12626]
127917098: U6 snRNA-associated Sm-like protein LSm8 [K12627]
127919846: U6 snRNA-associated Sm-like protein LSm8 [K12627]
127921319: U6 snRNA-associated Sm-like protein LSm8 [K12627]
127926688: U6 snRNA-associated Sm-like protein LSm8 [K12627]
118362377: polyadenylate-binding protein 4-like isoform X1 [K13126]
118363221: polyadenylate-binding protein 1A-like [K13126]
118368415: polyadenylate-binding protein 4-like [K13126]
118375955: polyadenylate-binding protein 1A-like [K13126]
pabpc1l (118379377): polyadenylate-binding protein 1-like isoform X1 [K13126]
118383930: polyadenylate-binding protein 1A [K13126]
dhx36 (118396905): ATP-dependent DNA/RNA helicase DHX36 isoform X1 [K14442; EC 5.6.2.6]
118371022: protein Tob1-like [K14443]
118375856: LOW QUALITY PROTEIN: protein Tob1-like [K14443]
118400508: protein BTG2-like [K14443]
zgc:103759 (118386106): U8 snoRNA-decapping enzyme isoform X1 [K16855; EC 3.6.1.62, 3.6.1.64]
127928657: DIS3-like exonuclease 1 [K18681; EC 3.1.13.-]
